Hippo signaling pathway - multiple species - Anopheles moucheti
KEGG pathway amou04392
Organism: Anopheles moucheti (Eukaryotes > Animals > Insects > Diptera)
Derived from the reference map by orthology, which does not show that the pathway is active here.
Only part of this genome's gene assignments is listed here.
Class: Environmental Information Processing > Signal transduction

Hippo signaling pathways control diverse aspects of cell proliferation, survival, and morphogenesis in eukaryotes. The core organization of these networks is conserved over a billion years of evolution, with related forms described in animals and fungi. In Drosophila and mammals, Hippo/MST co-operate with Mats/Mob1 and Salvador/WW45 to activate Warts/LATS, which negatively regulates Yorkie/YAP. Yorkie/YAP interact with Scalloped/TEAD to promote gene transcriptions and control organ size through the balance between cell proliferation and apoptosis. In C. elegans, WTS-1 YAP-1 EGL-44 axis is conserved and regulates thermotolerance and healthy lifespan. In S. cerevisiae, the LATS-related Dbf2 or Dbf20 kinase in complex with Mob1 controls mitotic exit and cytokinesis, and the Hippo/MST family of kinases, STE-20, modulates Tec1, the putative yeast TEAD ortholog.

Interactions and regulation (reference wiring, genes placed by orthology):
* ds indirectly activates the complex of kibra + Mer.
* ft indirectly activates the complex of kibra + Mer.
* dco indirectly activates the complex of kibra + Mer.
* kibra indirectly activates the complex of sav + hpo.
* Rassf inhibits hpo.
* hpo activates wts and mats by phosphorylation.
* wts inhibits yki by phosphorylation.
* jub inhibits sav and wts.
* yki binds scalloped.
* ds indirectly activates the complex of kibra + Mer + ex.
* ft indirectly activates the complex of kibra + Mer + ex.
* dco indirectly activates the complex of kibra + Mer + ex.
* kibra indirectly activates the complex of sav + hpo.
* wts inhibits yki.
* Pak/Pak3 indirectly activates scalloped.

Genes:
* Pak (128297770): serine/threonine-protein kinase Pak isoform X1 [K04409; EC 2.7.11.1]
* Pak3 (128299582): serine/threonine-protein kinase PAK 1 [K04409; EC 2.7.11.1]
* hpo (128301593): serine/threonine kinase 3 [K04412]
* mats (128310019): MOB kinase activator 1 [K06685]
* wts (128309527): serine/threonine-protein kinase Warts [K08791; EC 2.7.11.1]
* dco (128305227): casein kinase I [K08960; EC 2.7.11.1]
* scalloped (128307317): transcriptional enhancer factor [K09448]
* Rassf (128307026): Ras association domain-containing protein 2/4 [K09851]
* ds (128300603): protocadherin-16/23 [K16507]
* ft (128304750): protocadherin Fat 4 [K16669]
* jub (128309427): LIM domain-containing protein jub [K16682]
* ex (128303307): protein expanded [K16683]
* Mer (128300488): merlin [K16684]
* kibra (128306831): protein KIBRA [K16685]
* sav (128310723): scaffold protein salvador [K16686]
* yki (128305427): transcriptional coactivator YAP1 [K16687]
